# diffuse scleroderma

Organism: Mus musculus
Source: Rat Genome Database disease ontology annotations
Evidence codes: ISO sequence orthology

A rapid onset form of SYSTEMIC SCLERODERMA with progressive widespread SKIN thickening over the arms, the legs and the trunk, resulting in stiffness and disability.

Genes annotated directly (21):
- Adipoq (adiponectin, C1Q and collagen domain containing): severity, ISO PMID:21615510
- Agt (angiotensinogen): ISO PMID:14730619
- Bank1 (B cell scaffold protein with ankyrin repeats 1): susceptibility, ISO PMID:19815934
- Cav1 (caveolin 1, caveolae protein): susceptibility, ISO PMID:22402147
- Ctss (cathepsin S): ISO PMID:32515028
- Cxcl5 (C-X-C motif chemokine ligand 5): ISO PMID:18432520
- H2-Aa (histocompatibility 2, class II antigen A, alpha): susceptibility, ISO PMID:11014350
- Il10 (interleukin 10): ISO PMID:9034992
- Il13 (interleukin 13): ISO PMID:16832637
- Il17f (interleukin 17F): severity, ISO PMID:32686186
- Il25 (interleukin 25): severity, ISO PMID:32686186
- Il6 (interleukin 6): treatment, ISO PMID:20338043
- Irak1 (interleukin-1 receptor-associated kinase 1): susceptibility, ISO PMID:21898345
- Kdr (kinase insert domain protein receptor): ISO PMID:19886888
- Stat4 (signal transducer and activator of transcription 4): susceptibility, ISO PMID:23755762
- Tap1 (transporter 1, ATP-binding cassette, sub-family B (MDR/TAP)): susceptibility, ISO PMID:16112028
- Tap2 (transporter 2, ATP-binding cassette, sub-family B (MDR/TAP)): susceptibility, ISO PMID:16112028
- Tgfbr1 (transforming growth factor, beta receptor I): ISO from CTD PMID:27228633
- Tlr2 (toll-like receptor 2): disease progression, ISO PMID:21905008
- Top2a (topoisomerase (DNA) II alpha): ISO PMID:16180014
- Wrn (Werner syndrome RecQ like helicase): ISO PMID:16906373

Shown not to apply (2):
- Stat4 : no association, ISO PMID:19286670; ISO PMID:23755762
- Cav1 : no association, ISO PMID:22402147

Identifier: DOID:1580
Synonyms: diffuse cutaneous systemic sclerosis; Diffuse Systemic Sclerosis; sudden onset scleroderma; sudden onset sclerodermas
Parent terms: is a systemic scleroderma
